Propanoate metabolism - Alicyclobacillus curvatus
KEGG pathway acur00640
Organism: Alicyclobacillus curvatus (Prokaryotes > Bacteria > Bacilli > Alicyclobacillus)
Genes are placed on KEGG's reference pathway by orthology. The organism may not use every step.
Class: Metabolism > Carbohydrate metabolism

Reactions:
  Propanoyl-CoA <=> Propenoyl-CoA. Electron-transferring flavoprotein + Propanoyl-CoA <=> Reduced electron-transferring flavoprotein + Propenoyl-CoA (R04432, EC 1.3.8.1). Catalysed by butyryl-CoA dehydrogenase: JZ785_19555.
  Propenoyl-CoA <=> 3-Hydroxypropionyl-CoA. 3-Hydroxypropionyl-CoA <=> Propenoyl-CoA + H2O (R03045, EC 4.2.1.17). Catalysed by enoyl-CoA hydratase: JZ785_17970.
  3-Oxopropanoate => Acetyl-CoA. 3-Oxopropanoate + CoA + NAD+ <=> Acetyl-CoA + CO2 + NADH + H+ (R00705, EC 1.2.1.18, 1.2.1.27). Catalysed by malonate-semialdehyde dehydrogenase (acetylating) / methylmalonate-semialdehyde dehydrogenase: JZ785_22430.
  3-Oxopropanoate => Acetyl-CoA. 3-Oxopropanoate + CoA + NADP+ <=> Acetyl-CoA + CO2 + NADPH + H+ (R00706, EC 1.2.1.18). Catalysed by malonate-semialdehyde dehydrogenase (acetylating) / methylmalonate-semialdehyde dehydrogenase: JZ785_22430.
  Propanoyl-CoA => (S)-Methylmalonyl-CoA. ATP + Propanoyl-CoA + HCO3- <=> ADP + Orthophosphate + (S)-Methylmalonyl-CoA (R01859, EC 6.4.1.3). Catalysed by propionyl-CoA carboxylase beta subunit: JZ785_05825.
  (R)-Methylmalonyl-CoA <=> Succinyl-CoA (R00833, EC 5.4.99.2). Catalysed by methylmalonyl-CoA mutase, N-terminal domain: JZ785_05815; methylmalonyl-CoA mutase, C-terminal domain: mce (JZ785_05820).
  Oxaloacetate + Propanoyl-CoA <=> 2-Methylcitrate. 2-Methylcitrate + CoA <=> Propanoyl-CoA + Oxaloacetate + H2O (R00931, EC 2.3.3.5). Catalysed by 2-methylcitrate synthase: JZ785_26855.
  (Z)-But-2-ene-1,2,3-tricarboxylate <=> (2S,3R)-3-Hydroxybutane-1,2,3-tricarboxylate. (2S,3R)-3-Hydroxybutane-1,2,3-tricarboxylate <=> (Z)-But-2-ene-1,2,3-tricarboxylate + H2O (R04425, EC 4.2.1.99). Catalysed by aconitate hydratase A / 2-methylisocitrate dehydratase: acnA (JZ785_12355).
  (2S,3R)-3-Hydroxybutane-1,2,3-tricarboxylate <=> Succinate. (2S,3R)-3-Hydroxybutane-1,2,3-tricarboxylate <=> Pyruvate + Succinate (R00409, EC 4.1.3.30). Catalysed by isocitrate/methylisocitrate lyase: aceA (JZ785_14760).
  Propanoyl-CoA <=> Propionyladenylate. Propionyladenylate + CoA <=> AMP + Propanoyl-CoA (R00926, EC 6.2.1.1). Catalysed by acetyl-CoA synthetase: JZ785_12065, acs (JZ785_15450), acs (JZ785_19155).
  Propionyladenylate <=> Propanoate. ATP + Propanoate <=> Diphosphate + Propionyladenylate (R01354, EC 6.2.1.1). Catalysed by acetyl-CoA synthetase: JZ785_12065, acs.
  Propanoate <=> Propanoyl-CoA. ATP + Propanoate + CoA <=> ADP + Orthophosphate + Propanoyl-CoA (R00920, EC 6.2.1.13). Catalysed by acetate---CoA ligase (ADP-forming): JZ785_10350.
  Propanoyl-CoA => 2-Oxobutanoate. 2 Oxidized ferredoxin + 2-Oxobutanoate + CoA <=> 2 Reduced ferredoxin + Propanoyl-CoA + CO2 + 2 H+ (R01199, EC 1.2.7.1). Catalysed by pyruvate ferredoxin oxidoreductase alpha subunit: JZ785_09220; pyruvate ferredoxin oxidoreductase gamma subunit: JZ785_09225.
  Thiamin diphosphate + 2-Oxobutanoate => 2-(alpha-Hydroxypropyl)thiamine diphosphate. 2-Oxobutanoate + Thiamin diphosphate <=> 2-(alpha-Hydroxypropyl)thiamine diphosphate + CO2 (R10996, EC 1.2.4.4). Catalysed by 2-oxoisovalerate dehydrogenase E1 component subunit alpha: JZ785_05790; 2-oxoisovalerate dehydrogenase E1 component subunit beta: JZ785_05795.
  2-(alpha-Hydroxypropyl)thiamine diphosphate + Enzyme N6-(lipoyl)lysine <=> Enzyme N6-(S-propyldihydrolipoyl)lysine + Thiamin diphosphate (R10997, EC 1.2.4.4). Catalysed by 2-oxoisovalerate dehydrogenase E1 component subunit alpha: JZ785_05790; 2-oxoisovalerate dehydrogenase E1 component subunit beta: JZ785_05795.
  Enzyme N6-(S-propyldihydrolipoyl)lysine => Enzyme N6-(dihydrolipoyl)lysine + Propanoyl-CoA. Propanoyl-CoA + Enzyme N6-(dihydrolipoyl)lysine <=> CoA + Enzyme N6-(S-propyldihydrolipoyl)lysine (R10998, EC 2.3.1.168). Catalysed by 2-oxoisovalerate dehydrogenase E2 component (dihydrolipoyl transacylase): JZ785_05800.
  Enzyme N6-(dihydrolipoyl)lysine => Enzyme N6-(lipoyl)lysine. Enzyme N6-(dihydrolipoyl)lysine + NAD+ <=> Enzyme N6-(lipoyl)lysine + NADH + H+ (R07618, EC 1.8.1.4). Catalysed by dihydrolipoyl dehydrogenase: lpdA (JZ785_05785), lpdA (JZ785_15055).
  beta-Alanine <=> 3-Oxopropanoate. beta-Alanine + 2-Oxoglutarate <=> 3-Oxopropanoate + L-Glutamate (R00908, EC 2.6.1.19). Catalysed by 4-aminobutyrate aminotransferase / (S)-3-amino-2-methylpropionate transaminase / 5-aminovalerate transaminase: JZ785_20510.
  Acetyl-CoA => Malonyl-CoA. ATP + Acetyl-CoA + HCO3- <=> ADP + Orthophosphate + Malonyl-CoA (R00742, EC 6.4.1.2). Catalysed by acetyl-CoA carboxylase, biotin carboxylase subunit: accC (JZ785_05525), JZ785_08850; acetyl-CoA carboxylase carboxyl transferase subunit alpha: JZ785_24925; acetyl-CoA carboxylase carboxyl transferase subunit beta: JZ785_24920; acetyl-CoA carboxylase biotin carboxyl carrier protein: accB (JZ785_05520), JZ785_08845.
  (S)-Methylmalonate semialdehyde => Propanoyl-CoA. (S)-Methylmalonate semialdehyde + CoA + NAD+ <=> Propanoyl-CoA + CO2 + NADH + H+ (R00935, EC 1.2.1.27). Catalysed by malonate-semialdehyde dehydrogenase (acetylating) / methylmalonate-semialdehyde dehydrogenase: JZ785_22430.
  Succinate <=> Succinyl-CoA. ATP + Succinate + CoA <=> ADP + Orthophosphate + Succinyl-CoA (R00405, EC 6.2.1.5). Catalysed by succinyl-CoA synthetase alpha subunit: sucD (JZ785_08250); succinyl-CoA synthetase beta subunit: sucC (JZ785_08255).
  Glycerone phosphate => Methylglyoxal. Glycerone phosphate <=> Methylglyoxal + Orthophosphate (R01016, EC 4.2.3.3). Catalysed by methylglyoxal synthase: mgsA (JZ785_06350).
  (S)-Lactaldehyde <=> Methylglyoxal. (S)-Lactaldehyde + NADP+ <=> Methylglyoxal + NADPH + H+ (R02260, EC 1.1.1.283). Catalysed by methylglyoxal/glyoxal reductase: JZ785_18430, JZ785_23335.
